Prephenate biosynthesis in Leptospira borgpetersenii serovar Hardjo-bovis str. JB197

Class: Metabolic intermediate biosynthesis. Proteins placed by automatic annotation (unreviewed entries).

Sub-pathway: prephenate from chorismate
Step 1 of 1: chorismate mutase (EC 5.4.99.5); prephenate dehydratase (EC 4.2.1.51). Genes: pheA (LBJ_0932, Q04U44)
  chorismate = prephenate [RHEA:13897]
  prephenate + H(+) = 3-phenylpyruvate + CO2 + H2O [RHEA:21648]
